# Shouchella clausii ENTPro

Carbohydrate-active enzymes of this genome, by CAZy family (locus or protein name [GenBank protein]).
Taxonomy ID: 79880
Lineage: cellular organisms; Bacteria; Bacillati; Bacillota; Bacilli; Caryophanales; Bacillaceae; Shouchella
Glycoside Hydrolases (GH) in 48 proteins; GlycosylTransferases (GT) in 33 proteins; Polysaccharide Lyases (PL) in 4 proteins; Carbohydrate Esterases (CE) in 8 proteins; Auxiliary Activitys (AA) in 1 proteins; Carbohydrate-Binding Modules (CBM) in 17 proteins

GH1 (4): DB29_03330 (fragment) [ALA54158.1]; DB29_01560 [ALA52388.1]; DB29_01751 [ALA52579.1]; DB29_02411 [ALA53239.1]
GH2 (1): DB29_02449 [ALA53277.1]
GH3 (2): DB29_03167 [ALA53995.1]; DB29_00579 [ALA51407.1]
GH4 (6): DB29_01385 [ALA52213.1]; DB29_04280 [ALA55108.1]; DB29_01640 [ALA52468.1]; DB29_01277 [ALA52105.1]; DB29_02642 [ALA53470.1]; DB29_02546 [ALA53374.1]
GH5 (1): DB29_01746 [ALA52574.1]
GH13 (1): DB29_00719 [ALA51547.1]
GH13+CBM26+CBM25 (1): DB29_00401 [ALA51229.1]
GH16 (1): DB29_01311 [ALA52139.1]
GH18+CBM5 (1): DB29_01382 [ALA52210.1]
GH23 (1): DB29_03739 [ALA54567.1]
GH31 (2): DB29_01768 [ALA52596.1]; DB29_00860 [ALA51689.1]
GH32 (4): DB29_03179 [ALA54007.1]; DB29_00578 [ALA51406.1]; DB29_02439 [ALA53267.1]; DB29_03178 [ALA54006.1]
GH42 (2): DB29_02747 [ALA53575.1]; DB29_00631 [ALA51459.1]
GH43 (1): DB29_02908 [ALA53736.1]
GH43+CBM91 (2): DB29_01475 [ALA52303.1]; DB29_00842 [ALA51670.1]
GH51 (2): DB29_01656 [ALA52484.1]; DB29_02906 [ALA53734.1]
GH53 (1): DB29_02746 [ALA53574.1]
GH67 (1): DB29_01474 [ALA52302.1]
GH73 (1): DB29_03197 [ALA54025.1]
GH78 (1): DB29_02674 [ALA53502.1]
GH81+CBM56 (1): DB29_02895 [ALA53723.1]
GH88 (1): DB29_03003 [ALA53831.1]
GH95 (1): DB29_00854 [ALA51682.1]
GH105 (1): DB29_00841 [ALA51669.1]
GH127 (1): DB29_00774 [ALA51602.1]
GH170 (2): DB29_01753 [ALA52581.1]; DB29_02551 [ALA53379.1]
GHnc (3): DB29_00302 [ALA51130.1]; DB29_04172 [ALA55000.1]; DB29_0P0003 [ALA55215.1]
GT1 (1): DB29_01816 [ALA52644.1]
GT2 (11): DB29_01528 [ALA52356.1]; DB29_01091 [ALA51919.1]; DB29_01524 [ALA52352.1]; DB29_03115 [ALA53943.1]; DB29_03195 [ALA54023.1]; DB29_02514 [ALA53342.1]; DB29_03109 [ALA53937.1]; DB29_03604 [ALA54432.1]; DB29_03194 [ALA54022.1]; DB29_03189 [ALA54017.1]; DB29_02516 [ALA53344.1]
GT4 (9): DB29_02517 [ALA53345.1]; DB29_00133 [ALA50961.1]; DB29_02519 [ALA53347.1]; DB29_01529 [ALA52357.1]; DB29_00132 [ALA50960.1]; DB29_03110 [ALA53938.1]; DB29_04265 [ALA55093.1]; DB29_01532 [ALA52360.1]; DB29_04290 [ALA55118.1]
GT8 (1): DB29_00598 [ALA51426.1]
GT28 (1): DB29_01966 [ALA52794.1]
GT45 (1): DB29_01530 [ALA52358.1]
GT51 (5): DB29_02299 [ALA53127.1]; DB29_03491 [ALA54319.1]; DB29_00485 [ALA51313.1]; DB29_04308 [ALA55136.1]; DB29_00558 [ALA51386.1]
GT119 (4): DB29_03917 [ALA54745.1]; DB29_03448 [ALA54276.1]; DB29_03449 [ALA54277.1]; DB29_02380 [ALA53208.1]
PL1 (1): DB29_01993 [ALA52821.1]
PL9 (1): DB29_03010 (fragment) [ALA53838.1]
PL10 (1): DB29_00850 [ALA51678.1]
PL11 (1): DB29_01660 [ALA52488.1]
CE4 (5): DB29_00204 [ALA51032.1]; DB29_00687 [ALA51515.1]; DB29_03304 [ALA54132.1]; DB29_01849 [ALA52677.1]; DB29_04057 [ALA54885.1]
CE7 (1): DB29_00228 [ALA51056.1]
CE9 (1): DB29_00538 [ALA51366.1]
CE14 (1): DB29_04289 [ALA55117.1]
AA10+CBM5 (1): DB29_00828 [ALA51656.1]
CBM5+CBM5 (1): DB29_00589 [ALA51417.1]
CBM34+GH13 (1): DB29_02149 [ALA52977.1]
CBM50 (7): DB29_04251 [ALA55079.1]; DB29_02728 [ALA53556.1]; DB29_00469 [ALA51297.1]; DB29_01554 [ALA52382.1]; DB29_03716 [ALA54544.1]; DB29_03627 [ALA54455.1]; DB29_01019 [ALA51847.1]
CBM50+CBM50+GH18 (1): DB29_03181 [ALA54009.1]